ADP-L-glycero-beta-D-manno-heptose biosynthesis in Pandoraea anhela

Class: Nucleotide-sugar biosynthesis. Proteins placed by automatic annotation (unreviewed entries).

Sub-pathway: ADP-L-glycero-beta-D-manno-heptose from D-glycero-beta-D-manno-heptose 7-phosphate
Step 4 of 4: ADP-glyceromanno-heptose 6-epimerase (EC 5.1.3.20). Genes: hldD (PAN31108_02338, A0A5E4UZJ8)
  ADP-D-glycero-beta-D-manno-heptose = ADP-L-glycero-beta-D-manno-heptose [RHEA:17577]
